L-tryptophan degradation via kynurenine pathway in Amycolatopsis suaedae

Class: Amino-acid degradation. Proteins placed by automatic annotation (unreviewed entries).

Sub-pathway: L-kynurenine from L-tryptophan
Step 1 of 2: tryptophan 2,3-dioxygenase (EC 1.13.11.11). Genes: kynA (EWH70_28465, A0A4Q7J1Y9)
  L-tryptophan + O2 = N-formyl-L-kynurenine [RHEA:24536]
